Organism: Zobellia galactanivorans. Proteins placed by automatic annotation (unreviewed entries).

Sub-pathway: 1,4-dihydroxy-2-naphthoate from chorismate
Step 2 of 7: 2-succinyl-5-enolpyruvyl-6-hydroxy-3-cyclohexene-1-carboxylic-acid synthase (EC 2.2.1.9). Genes: menD (zobellia_4021, G0L7M6)
  isochorismate + 2-oxoglutarate + H(+) = 5-enolpyruvoyl-6-hydroxy-2-succinyl-cyclohex-3-ene-1-carboxylate + CO2 [RHEA:25593]
Step 6 of 7: 1,4-dihydroxy-2-naphthoyl-CoA synthase (EC 4.1.3.36). Genes: menB (zobellia_4167, G0L7U7)
  2-succinylbenzoyl-CoA + H(+) = 1,4-dihydroxy-2-naphthoyl-CoA + H2O [RHEA:26562]

Pathway: 1,4-dihydroxy-2-naphthoate biosynthesis (quinol/quinone metabolism) in Zobellia galactanivorans.
